Calvin-Benson-Bassham cycle in Brachypodium distachyon

Organism: Brachypodium distachyon. PlantSEED functional roles with their genes and reactions; genes were assigned by protein similarity to curated Arabidopsis enzymes.

Fructose-bisphosphate aldolase class I (EC 4.1.2.13)
  genes: Bradi4g24367.1, Bradi2g01350.1, Bradi1g36260.1, Bradi2g58050.1
  beta-D-Fructose 1,6-bisphosphate <=> Glycerone-phosphate + Glyceraldehyde3-phosphate
  Sedoheptulose 1,7-bisphosphate <=> Glycerone-phosphate + D-Erythrose4-phosphate
Triosephosphate isomerase (EC 5.3.1.1)
  genes: Bradi4g36310.1, Bradi2g03170.1, Bradi2g54650.2
  Glyceraldehyde3-phosphate <=> Glycerone-phosphate
Sedoheptulose-1,7-bisphosphatase (EC 3.1.3.37)
  genes: Bradi2g55150.1
  H2O + Sedoheptulose 1,7-bisphosphate => Phosphate + Sedoheptulose7-phosphate
Transketolase (EC 2.2.1.1)
  genes: Bradi5g07190.1, Bradi1g51670.1
  Glyceraldehyde3-phosphate + beta-D-Fructose 6-phosphate <=> D-Xylulose5-phosphate + D-Erythrose4-phosphate
  Glyceraldehyde3-phosphate + Sedoheptulose7-phosphate <=> ribose-5-phosphate + D-Xylulose5-phosphate
Ribose 5-phosphate isomerase A (EC 5.3.1.6)
  genes: Bradi5g05070.1, Bradi1g55740.1
  ribose-5-phosphate <=> D-Ribulose5-phosphate
Phosphoribulokinase (EC 2.7.1.19)
  genes: Bradi3g52400.1
  ATP + D-Ribulose5-phosphate <=> ADP + H+ + D-Ribulose 1,5-bisphosphate
Protein CP12, regulation of Calvin cycle via association/dissociation of PRK/CP12/GAPDH complex
  genes: Bradi1g64540.3, Bradi2g11550.1
  NADP + Phosphate + Glyceraldehyde3-phosphate <=> NADPH + H+ + 1,3-Bisphospho-D-glycerate
  ATP + D-Ribulose5-phosphate <=> ADP + H+ + D-Ribulose 1,5-bisphosphate
Ribulose bisphosphate carboxylase large chain (EC 4.1.1.39)
  genes: Bradi3g27325.1, Bradi2g13087.1, Bradi2g20990.1, Bradi5g05663.1, Bradi1g39206.1, Bradi3g27278.2, Bradi1g55505.1
  O2 + D-Ribulose 1,5-bisphosphate => 2 H+ + 3-Phosphoglycerate + 2-Phosphoglycolate
  H2O + CO2 + D-Ribulose 1,5-bisphosphate <=> 2 H+ + 2 3-Phosphoglycerate
Ribulose bisphosphate carboxylase small chain (EC 4.1.1.39)
  genes: Bradi4g08500.1, Bradi3g26391.1, Bradi3g26385.1, Bradi5g04080.1, Bradi4g08800.1
  O2 + D-Ribulose 1,5-bisphosphate => 2 H+ + 3-Phosphoglycerate + 2-Phosphoglycolate
  H2O + CO2 + D-Ribulose 1,5-bisphosphate <=> 2 H+ + 2 3-Phosphoglycerate
Phosphoglycerate kinase (EC 2.7.2.3)
  genes: Bradi2g21120.1, Bradi3g05220.2
  ATP + 3-Phosphoglycerate <=> ADP + 1,3-Bisphospho-D-glycerate
NADPH-dependent glyceraldehyde-3-phosphate dehydrogenase (EC 1.2.1.13)
  genes: Bradi5g12330.2, Bradi1g76470.1
  NADP + Phosphate + Glyceraldehyde3-phosphate <=> NADPH + H+ + 1,3-Bisphospho-D-glycerate
Fructose-1,6-bisphosphatase, type I (EC 3.1.3.11)
  genes: Bradi2g56030.1, Bradi2g24090.2, Bradi1g67020.1, Bradi1g31810.1
  H2O + beta-D-Fructose 1,6-bisphosphate <=> Phosphate + beta-D-Fructose 6-phosphate
Ribulose-phosphate 3-epimerase (EC 5.1.3.1)
  genes: Bradi4g34610.1, Bradi1g73770.1
  D-Ribulose5-phosphate <=> D-Xylulose5-phosphate

Class: Central Carbon

MetaCyc pathways covered: Calvin-Benson-Bassham cycle